GDP-L-fucose biosynthesis via de novo pathway in Nitrospira lenta

Class: Nucleotide-sugar biosynthesis. Proteins placed by automatic annotation (unreviewed entries).

Sub-pathway: GDP-L-fucose from GDP-alpha-D-mannose
Step 2 of 2: GDP-L-fucose synthase (EC 1.1.1.271). Genes: fcl (NITLEN_60006, A0A330L889)
  GDP-beta-L-fucose + NADP(+) = GDP-4-dehydro-alpha-D-rhamnose + NADPH + H(+) [RHEA:18885]
